RNA biosynthesis > RNA polymerase II-dependent transcription > transcription co-activation > MEDIATOR complex > other components > component MED26
Dioscorea dumetorum, MapMan bin assignment (PLAZA 5.0)

Identifier: 15.3.4.4.5.2
Parent bin: RNA biosynthesis > RNA polymerase II-dependent transcription > transcription co-activation > MEDIATOR complex > other components

Genes assigned to this bin (3):
- DDU524G0489
- DDU272G0396
- DDU694G0021
